Fatty acid activation in Actinokineospora spheciospongiae EG49
Subsystem of EMBL GEMs Actinokineospora spheciospongiae EG49, a genome-scale metabolic model of Actinokineospora spheciospongiae EG49. It holds 6 reactions and 7 genes.
The model file names no subsystems; reactions are grouped by the subsystem or pathway that their identifiers have in BiGG, VMH, KEGG or MetaCyc, so a group may be only a fragment of its pathway.

1. Fatty acid  CoA ligase  hexadecanoate, EC 6.2.1.3
   ATP + Coenzyme A + Hexadecanoate (n-C16:0) -> AMP + Palmitoyl-CoA (n-C16:0CoA) + Diphosphate  (cytosol)
   Genes: WP_035281815.1 or WP_035286143.1 or WP_035288430.1 or WP_035289059.1 or WP_084175319.1 or WP_084176186.1

2. Fatty acid  CoA ligase  hexadecenoate
   ATP + Coenzyme A + Hexadecenoate (n-C16:1) -> AMP + Hexadecenoyl-CoA (n-C16:1CoA) + Diphosphate  (cytosol)
   Genes: WP_035281815.1 or WP_035286143.1 or WP_035289059.1 or WP_084175319.1

3. Fatty acid  CoA ligase  octadecanoate, EC 6.2.1.3
   ATP + Coenzyme A + Octadecanoate (n-C18:0) -> AMP + Diphosphate + Stearoyl-CoA (n-C18:0CoA)  (cytosol)
   Genes: WP_035281815.1 or WP_084175319.1

4. Fatty acid  CoA ligase  octadecenoate
   ATP + Coenzyme A + Octadecenoate (n-C18:1) -> AMP + Octadecenoyl-CoA (n-C18:1CoA) + Diphosphate  (cytosol)
   Genes: WP_035281815.1 or WP_035283360.1 or WP_035286143.1 or WP_035289059.1 or WP_084175319.1

5. Fatty-acid--CoA ligase
   ATP + Coenzyme A + Arachidic acid -> AMP + Diphosphate + Arachidyl coenzyme A  (cytosol)
   Genes: WP_035281815.1 or WP_084175319.1

6. Fatty-acid--CoA ligase (octanoate), EC 6.2.1.3
   ATP + Coenzyme A + Octanoate (n-C8:0) -> AMP + Octanoyl-CoA (n-C8:0CoA) + Diphosphate  (cytosol)
   Genes: WP_035281815.1 or WP_084175319.1 or WP_084176186.1

Genes: WP_035281815.1, WP_035286143.1, WP_035288430.1, WP_035289059.1, WP_084175319.1, WP_084176186.1, WP_035283360.1